A KEGG organism pathway
Organism: Myotis daubentonii (Daubenton's bat) (Eukaryotes > Animals > Mammals > Chiroptera)
The steps and any description are KEGG's general ones. This genome's genes are matched to them by orthology.

## Interactions and regulation (reference wiring, genes placed by orthology)
- SEC13/SEC31B/SEC31A binds SEC23A group (SEC23A, SEC23B, SEC24B, SEC24C, SEC24D, SEC24A) and SAR1A/SAR1B.
- PREB activates SAR1A/SAR1B.
- ERO1A/ERO1B activates P4HB group (P4HB, PDIA4, PDIA6, ERP29, TXNDC5).
- BCAP31 binds the complex of SSR1/SSR2/SSR4 + SEC61A1 group (SEC61A1, SEC61A2, SEC61B, SEC61G, 132226669 [SEC61B]).
- SVIP inhibits UBXN4 group (UBXN4, UBXN1, UBXN2A, UBXN6, UBXN8, NSFL1C, 132222863 [UBXN2A]) and NPLOC4.
- SVIP binds VCP.
- UBXN4 group binds VCP.
- NPLOC4 binds VCP and UFD1.
- EIF2AK3 phosphorylates EIF2S1.
- EIF2AK3 activates NFE2L2.
- EIF2S1 activates ATF4.
- ATF4 activates DDIT3 and PPP1R15A/132233296 [PPP1R15A].
- PPP1R15A/132233296 [PPP1R15A] inhibits EIF2S1 by dephosphorylation.
- DDIT3 inhibits BCL2.
- NFE2L2 activates DDIT3.
- WFS1 inhibits ATF6/ATF6B.
- ATF6/ATF6B activates DDIT3.
- ERN1 activates TRAF2 and XBP1.
- TRAF2 activates MAP3K5.
- MAP3K5 activates MAP2K7.
- MAP2K7 activates MAPK8/MAPK10/MAPK9.
- XBP1 activates DDIT3.
- BCL2 inhibits BAX/BAK1.
- BAX/BAK1 activates CAPN1/CAPN2.
- CAPN1/CAPN2 activates 132240571 [CASP12].

## Genes
- 132212329: dolichyl-diphosphooligosaccharide---protein glycosyltransferase subunit 4 [K00730]
- OST4 (132213559): dolichyl-diphosphooligosaccharide---protein glycosyltransferase subunit 4 [K00730]
- MOGS (132213188): mannosyl-oligosaccharide glucosidase [K01228; EC 3.2.1.106]
- MAN1A2 (132220313): mannosyl-oligosaccharide alpha-1,2-mannosidase [K01230; EC 3.2.1.113]
- MAN1C1 (132231505): mannosyl-oligosaccharide alpha-1,2-mannosidase [K01230; EC 3.2.1.113]
- MAN1A1 (132236840): mannosyl-oligosaccharide alpha-1,2-mannosidase [K01230; EC 3.2.1.113]
- CAPN1 (132241431): calpain-1 [K01367; EC 3.4.22.52]
- BAX (132216620): apoptosis regulator BAX [K02159]
- BCL2 (132239657): apoptosis regulator Bcl-2 isoform X1 [K02161]
- 132212999: S-phase kinase-associated protein 1-like [K03094]
- 132213002: S-phase kinase-associated protein 1-like [K03094]
- 132213764: S-phase kinase-associated protein 1-like [K03094]
- 132213774: S-phase kinase-associated protein 1-like [K03094]
- TRAF2 (132212630): TNF receptor-associated factor 2 [K03173; EC 2.3.2.27]
- EIF2S1 (132233061): translation initiation factor 2 subunit 1 [K03237]
- 132215552: heat shock 70kDa protein 1/6/8 [K03283]
- 132215788: heat shock 70kDa protein 1/6/8 [K03283]
- HSPA8 (132222009): heat shock cognate 71 kDa protein [K03283]
- 132237693: heat shock 70kDa protein 1/6/8 [K03283]
- HSPA1A (132237695): heat shock 70kDa protein 1/6/8 [K03283]
- HSPA1B (132237696): heat shock 70kDa protein 1/6/8 [K03283]
- CAPN2 (132222451): calpain-2 catalytic subunit isoform X1 [K03853; EC 3.4.22.53]
- 132216300: E3 ubiquitin-protein ligase RBX1 [K03868; EC 2.3.2.32]
- 132217262: E3 ubiquitin-protein ligase RBX1 [K03868; EC 2.3.2.32]
- RBX1 (132226912): E3 ubiquitin-protein ligase RBX1 [K03868; EC 2.3.2.32]
- 132234256: E3 ubiquitin-protein ligase RBX1 [K03868; EC 2.3.2.32]
- 132240300: E3 ubiquitin-protein ligase RBX1 [K03868; EC 2.3.2.32]
- HSP90AA1 (132230007): molecular chaperone HtpG [K04079]
- HSP90AB1 (132237278): molecular chaperone HtpG [K04079]
- ATF4 (132226928): cyclic AMP-dependent transcription factor ATF-4 [K04374]
- MAP3K5 (132236918): mitogen-activated protein kinase kinase kinase 5 isoform X1 [K04426; EC 2.7.11.25]
- MAP2K7 (132234663): dual specificity mitogen-activated protein kinase kinase 7 isoform X1 [K04431; EC 2.7.12.2]
- MAPK8 (132214715): mitogen-activated protein kinase 8 isoform X1 [K04440; EC 2.7.11.24]
- MAPK10 (132216708): mitogen-activated protein kinase 10 isoform X1 [K04440; EC 2.7.11.24]
- MAPK9 (132234601): mitogen-activated protein kinase 9 isoform X1 [K04440; EC 2.7.11.24]
- DDIT3 (132227812): DNA damage-inducible transcript 3 protein [K04452]
- UBQLN1 (132212028): ubiquilin [K04523]
- UBQLN4 (132221148): ubiquilin [K04523]
- UBQLN2 (132224899): ubiquilin [K04523]
- UBQLN3 (132242156): ubiquilin [K04523]
- UBE2J2 (132231805): ubiquitin-conjugating enzyme E2 J2 [K04554; EC 2.3.2.23]
- UBE2G2 (132229967): ubiquitin-conjugating enzyme E2 G2 [K04555; EC 2.3.2.23]
- PRKN (132236719): parkin [K04556; EC 2.3.2.31]
- SSR4 (132224917): translocon-associated protein subunit delta [K04571]
- 132240571: caspase 12 [K04741; EC 3.4.22.-]
- GANAB (132241525): mannosyl-oligosaccharide alpha-1,3-glucosidase [K05546; EC 3.2.1.207]
- NFE2L2 (132238489): nuclear factor erythroid 2-related factor 2 [K05638]
- UBE2D3 (132215655): ubiquitin-conjugating enzyme E2 D3 isoform X1 [K06689; EC 2.3.2.23]
- STT3B (132215633): (RefSeq) dolichyl-diphosphooligosaccharide--protein glycosyltransferase subunit STT3B [K07151; EC 2.4.99.18]
- STT3A (132221589): (RefSeq) dolichyl-diphosphooligosaccharide--protein glycosyltransferase subunit STT3A [K07151; EC 2.4.99.18]
- SEC61G (132211204): protein transport protein SEC61 subunit gamma and related proteins [K07342]
- MBTPS2 (132225055): S2P endopeptidase [K07765; EC 3.4.24.85]
- SAR1A (132214874): GTP-binding protein SAR1 [K07953; EC 3.6.5.-]
- SAR1B (132225769): GTP-binding protein SAR1 [K07953; EC 3.6.5.-]
- CANX (132234597): calnexin [K08054]
- PDIA3 (132238180): protein disulfide-isomerase A3 [K08056; EC 5.3.4.1]
- CALR (132234929): calreticulin [K08057]
- MBTPS1 (132217146): membrane-bound transcription factor site-1 protease [K08653; EC 3.4.21.112]
- ERN1 (132219308): serine/threonine-protein kinase/endoribonuclease IRE1 [K08852; EC 2.7.11.1, 3.1.26.-]
- EIF2AK3 (132230629): eukaryotic translation initiation factor 2-alpha kinase 3 [K08860; EC 2.7.11.1]
- XBP1 (132221758): X box-binding protein 1 [K09027]
- ATF6B (132237692): cyclic AMP-dependent transcription factor ATF-6 beta [K09049]
- ATF6 (132220722): cyclic AMP-dependent transcription factor ATF-6 alpha [K09054]
- SEC61B (132212194): protein transport protein SEC61 subunit beta [K09481]
- 132226669: protein transport protein SEC61 subunit beta [K09481]
- HSPH1 (132228155): heat shock protein 110kDa [K09485]
- HSPA4L (132235545): heat shock protein 110kDa [K09485]
- HYOU1 (132240473): hypoxia up-regulated 1 [K09486]
- HSP90B1 (132227095): heat shock protein 90kDa beta [K09487]
- HSPA5 (132212385): endoplasmic reticulum chaperone BiP [K09490; EC 5.6.1.10]
- DNAJA1 (132212065): DnaJ homolog subfamily A member 1 [K09502]
- 132227980: DnaJ homolog subfamily A member 1 [K09502]
- DNAJA2 (132217622): DnaJ homolog subfamily A member 2 [K09503]
- DNAJB1 (132234973): DnaJ homolog subfamily B member 1 [K09507]
- DNAJB2 (132238263): DnaJ homolog subfamily B member 2 [K09508]
- DNAJB11 (132230202): DnaJ homolog subfamily B member 11 [K09517]
- DNAJB12 (132214846): DnaJ homolog subfamily B member 12 [K09518]
- DNAJC1 (132213899): DnaJ homolog subfamily C member 1 [K09521]
- DNAJC3 (132228491): DnaJ homolog subfamily C member 3 [K09523]
- DNAJC5G (132213541): DnaJ homolog subfamily C member 5 [K09525]
- DNAJC5B (132219915): DnaJ homolog subfamily C member 5 [K09525]
- DNAJC5 (132239123): DnaJ homolog subfamily C member 5 [K09525]
- DNAJC10 (132238458): DnaJ homolog subfamily C member 10 [K09530; EC 1.8.4.-]
- SEC63 (132237022): translocation protein SEC63 [K09540]
- CRYAA (132229923): crystallin, alpha A [K09541]
- CRYAB (132240542): crystallin, alpha B [K09542]
- BAG1 (132211697): BCL2-associated athanogene 1 [K09555]
- BAG2 (132237189): BCL2-associated athanogene 2 [K09556]
- STUB1 (132232864): STIP1 homology and U-box containing protein 1 [K09561; EC 2.3.2.27]
- HSPBP1 (132216488): hsp70-interacting protein [K09562]
- P4HB (132219214): protein disulfide-isomerase A1 [K09580; EC 5.3.4.1]
- PDIA4 (132242876): protein disulfide-isomerase A4 [K09582; EC 5.3.4.1]
- PDIA6 (132213643): protein disulfide-isomerase A6 [K09584; EC 5.3.4.1]
- ERP29 (132221754): endoplasmic reticulum protein 29 [K09586]
- LMAN1 (132239641): lectin, mannose-binding 1 [K10080]
- LMAN1L (132231653): lectin, mannose-binding 1-like [K10081]
- LMAN2 (132235587): lectin, mannose-binding 2 [K10082]
- EDEM1 (132215786): ER degradation enhancer, mannosidase alpha-like 1 [K10084]
- EDEM2 (132239556): ER degradation enhancer, mannosidase alpha-like 2 [K10085]
- EDEM3 (132220568): ER degradation enhancer, mannosidase alpha-like 3 [K10086]
- OS9 (132227825): protein OS-9 [K10088]
- FBXO2 (132231682): F-box protein 2 [K10099]
- 132231681: F-box protein 6 [K10100]
- UBE2G1 (132218188): ubiquitin-conjugating enzyme E2 G1 [K10575; EC 2.3.2.23]
- UBE2J1 (132237084): ubiquitin-conjugating enzyme E2 J1 [K10578; EC 2.3.2.23]
- UBE4B (132231699): ubiquitin conjugation factor E4 B [K10597; EC 2.3.2.27]
- SYVN1 (132241432): E3 ubiquitin-protein ligase synoviolin [K10601; EC 2.3.2.27]
- AMFR (132217562): E3 ubiquitin-protein ligase AMFR [K10636; EC 2.3.2.36]
- MARCHF6 (132233691): E3 ubiquitin-protein ligase MARCH6 [K10661; EC 2.3.2.27]
- RNF185 (132222047): E3 ubiquitin-protein ligase RNF5/185 [K10666; EC 2.3.2.27]
- RNF5 (132237717): E3 ubiquitin-protein ligase RNF5/185 [K10666; EC 2.3.2.27]
- RAD23B (132212238): UV excision repair protein RAD23 [K10839]
- RAD23A (132234930): UV excision repair protein RAD23 [K10839]
- ERO1A (132234665): ERO1-like protein alpha [K10950; EC 1.8.4.-]
- SEC61A1 (132239835): protein transport protein SEC61 subunit alpha [K10956]
- SEC61A2 (132242498): protein transport protein SEC61 subunit alpha [K10956]
- ERO1B (132222490): ERO1-like protein beta [K10976; EC 1.8.4.-]
- DERL1 (132219565): Derlin-1 [K11519]
- UGGT2 (132228493): (RefSeq) UDP-glucose:glycoprotein glucosyltransferase 2 [K11718; EC 2.4.1.-]
- UGGT1 (132238748): (RefSeq) UDP-glucose:glycoprotein glucosyltransferase 1 isoform X1 [K11718; EC 2.4.1.-]
- ATXN3 (132230399): ataxin-3 [K11863; EC 3.4.22.-]
- SEC62 (132230093): translocation protein SEC62 [K12275]
- RPN1 (132239844): dolichyl-diphosphooligosaccharide---protein glycosyltransferase subunit 1 (ribophorin I) [K12666]
- RPN2 (132239599): dolichyl-diphosphooligosaccharide---protein glycosyltransferase subunit 2 (ribophorin II) [K12667]
- DAD1 (132240193): dolichyl-diphosphooligosaccharide---protein glycosyltransferase subunit DAD1/OST2 [K12668]
- DDOST (132231577): dolichyl-diphosphooligosaccharide---protein glycosyltransferase subunit DDOST/WBP1 [K12670]
- SSR1 (132230693): translocon-associated protein subunit alpha [K13249]
- SSR2 (132221149): translocon-associated protein subunit beta [K13250]
- VCP (132212105): (RefSeq) transitional endoplasmic reticulum ATPase isoform X1 [K13525]
- YOD1 (132221411): ubiquitin thioesterase OTU1 [K13719; EC 3.1.2.-]
- TXNDC5 (132230707): thioredoxin domain-containing protein 5 [K13984; EC 5.3.4.1]
- DERL2 (132218163): Derlin-2/3 [K13989]
- DERL3 (132221993): Derlin-2/3 [K13989]
- CKAP4 (132227074): cytoskeleton-associated protein 4 [K13999]
- RRBP1 (132239328): ribosome-binding protein 1 [K14000]
- SIL1 (132235700): nucleotide exchange factor SIL1 [K14001]
- PREB (132213550): prolactin regulatory element-binding protein [K14003]
- SEC13 (132215384): (RefSeq) protein SEC13 homolog isoform X1 [K14004]
- SEC31B (132214237): protein transport protein SEC31 [K14005]
- SEC31A (132216942): protein transport protein SEC31 [K14005]
- SEC23A (132213281): protein transport protein SEC23 [K14006]
- SEC23B (132239315): protein transport protein SEC23 [K14006]
- SEC24B (132214725): protein transport protein SEC24 [K14007]
- SEC24C (132214814): protein transport protein SEC24 [K14007]
- SEC24D (132234560): protein transport protein SEC24 [K14007]
- SEC24A (132235659): protein transport protein SEC24 [K14007]
- ERLEC1 (132213375): endoplasmic reticulum lectin 1 [K14008]
- BCAP31 (132225143): B-cell receptor-associated protein 31 [K14009]
- TRAM1 (132220028): translocating chain-associated membrane protein 1 [K14010]
- UBXN6 (132235173): UBX domain-containing protein 6 [K14011]
- NSFL1C (132239471): UBX domain-containing protein 1 [K14012]
- SVIP (132241070): small VCP/p97-interacting protein [K14014]
- NPLOC4 (132219205): nuclear protein localization protein 4 [K14015]
- UFD1 (132222088): ubiquitin fusion degradation protein 1 [K14016]
- PLAA (132211851): phospholipase A-2-activating protein [K14018]
- PPP1R15A (132216625): protein phosphatase 1 regulatory subunit 15A [K14019]
- 132233296: protein phosphatase 1 regulatory subunit 15A [K14019]
- WFS1 (132221660): wolfamin [K14020]
- BAK1 (132237459): Bcl-2 homologous antagonist/killer [K14021]
- SELENOS (132223073): selenoprotein S [K14025]
- SEL1L (132230817): SEL1 protein [K14026]
- SEL1L2 (132239342): SEL1 protein [K14026]
- HERPUD1 (132217554): homocysteine-responsive endoplasmic reticulum-resident ubiquitin-like domain member 1 protein [K14027]
- MAGT1 (132224820): dolichyl-diphosphooligosaccharide---protein glycosyltransferase subunit MAGT1/TUSC3 [K19478]
- TUSC3 (132228698): dolichyl-diphosphooligosaccharide---protein glycosyltransferase subunit MAGT1/TUSC3 [K19478]
- MAN1B1 (132212608): endoplasmic reticulum Man9GlcNAc2 1,2-alpha-mannosidase [K23741; EC 3.2.1.209]
- UBXN4 (132238683): UBX domain-containing protein 1/4 [K24348]
- UBXN1 (132241531): UBX domain-containing protein 1/4 [K24348]
- UBXN2A (132213598): UBX domain-containing protein 2A [K24349]
- 132222863: UBX domain-containing protein 2A [K24349]
- UBXN8 (132228666): UBX domain-containing protein 8 [K24351]
- OSTC (132214691): oligosaccharyltransferase complex subunit OSTC [K26501]
- TMEM258 (132241559): transmembrane protein 258 [K26502]
- KRTCAP2 (132221327): dolichyl-diphosphooligosaccharide--protein glycosyltransferase subunit KCP2 [K28202]

Name of this pathway: Protein processing in endoplasmic reticulum - Myotis daubentonii (Daubenton's bat)
KEGG pathway mdt04141
Class: Genetic Information Processing > Folding, sorting and degradation
